Organism: Psittacicella hinzii. Proteins placed by automatic annotation (unreviewed entries).

Sub-pathway: dimethylallyl diphosphate from (2E)-4-hydroxy-3-methylbutenyl diphosphate
Step 1 of 1: 4-hydroxy-3-methylbut-2-enyl diphosphate reductase (EC 1.17.7.4). Genes: ispH (CKF54_01980, A0A3A1Y8E2), ispH (CKF58_07225, A0A3A1YG46)
  dimethylallyl diphosphate + 2 oxidized [2Fe-2S]-[ferredoxin] + H2O = (2E)-4-hydroxy-3-methylbut-2-enyl diphosphate + 2 reduced [2Fe-2S]-[ferredoxin] + 2 H(+) [RHEA:24825]
  isopentenyl diphosphate + 2 oxidized [2Fe-2S]-[ferredoxin] + H2O = (2E)-4-hydroxy-3-methylbut-2-enyl diphosphate + 2 reduced [2Fe-2S]-[ferredoxin] + 2 H(+) [RHEA:24488]

Pathway: dimethylallyl diphosphate biosynthesis (isoprenoid biosynthesis) in Psittacicella hinzii.
